EMBL GEMs Planktothrix tepida PCC 9214: Glutamate metabolism
Organism: Planktothrix tepida PCC 9214
5 reactions and 5 genes.
The model file names no subsystems; reactions are grouped by the subsystem or pathway that their identifiers have in BiGG, VMH, KEGG or MetaCyc, so a group may be only a fragment of its pathway.

- ATP + L-Glutamate + Ammonium → ADP + L-Glutamine + H+ + Phosphate in the cytosol. Glutamine synthetase (EC 6.3.1.2), encoded by WP_072717050.1.
- L-Glutamine + H2O → L-Glutamate + Ammonium in the cytosol. Glutaminase (EC 6.3.5.5), encoded by WP_083580065.1.
- L-Glutamate + H2O + Nicotinamide adenine dinucleotide → 2-Oxoglutarate + H+ + Nicotinamide adenine dinucleotide - reduced + Ammonium in the cytosol. Glutamate dehydrogenase  NAD (EC 1.4.1.4), encoded by WP_072717628.1.
- L-Glutamate + H2O + Nicotinamide adenine dinucleotide phosphate ⇌ 2-Oxoglutarate + H+ + Nicotinamide adenine dinucleotide phosphate - reduced + Ammonium in the cytosol. Glutamate dehydrogenase (NADP) (EC 1.4.1.4), encoded by WP_072717628.1.
- 2-Oxoglutarate + L-Glutamine + H+ + Nicotinamide adenine dinucleotide - reduced → 2 L-Glutamate + Nicotinamide adenine dinucleotide in the cytosol. Glutamate synthase  NADH2 (EC 1.4.1.14), encoded by WP_072717738.1 and WP_072722299.1.

Genes: WP_072717050.1, WP_072717628.1, WP_083580065.1, WP_072717738.1, WP_072722299.1